Organism: Aquilegia oxysepala
Source: MapMan bin assignment (PLAZA 5.0)

Genes assigned to this bin (1):
- Aqoxy1G01027

MapMan bin: Cellular respiration > oxidative phosphorylation > ATP synthase complex > assembly > chaperone (ATP10)
Identifier: 2.4.6.3.1
Parent bin: Cellular respiration > oxidative phosphorylation > ATP synthase complex > assembly
